# Autophagy - other - Heterocephalus glaber (naked mole-rat)
KEGG pathway hgl04136
Organism: Heterocephalus glaber (naked mole-rat) (Eukaryotes > Animals > Mammals > Rodents)
Projected from a reference pathway through KEGG orthologs, so not all of it need apply to this organism.
Class: Cellular Processes > Transport and catabolism

## Interactions and regulation (reference wiring, genes placed by orthology)
Rptor binds Mtor.
Mtor binds Mlst8.
The complex of Rptor + Mtor + Mlst8 inhibits the complex of Ulk2 + Atg13 + Atg101 by phosphorylation.
The complex of Rptor + Mtor + Mlst8 activates Igbp1/LOC101715695.
Igbp1/LOC101715695 activates Ppp2ca/Ppp2cb.
Ppp2ca/Ppp2cb inhibits the complex of Ulk2 + Atg13 + Atg101 by dephosphorylation.
Ulk2 activates Atg13.
Atg13 binds Atg101.
Pik3c3 activates 1-Phosphatidyl-D-myo-inositol by phosphorylation.
Atg10 activates Atg12.
Atg5 binds Atg12.
Atg16l1 binds the complex of Atg12 + Atg5.
The complex of Atg16l1 + Atg12 + Atg5 indirectly activates Gabarapl2/Gabarapl1/Gabarap.
The complex of Atg16l1 + Atg12 + Atg5 activates Atg3.
Atg3 activates Gabarapl2/Gabarapl1/Gabarap.
Atg4c group (Atg4c, Atg4b, Atg4d, Atg4a) activates Gabarapl2/Gabarapl1/Gabarap.
Atg4c group inhibits the complex of Gabarapl2/Gabarapl1/Gabarap + Phosphatidylethanolamine.
Atg7 activates Atg12 and Gabarapl2/Gabarapl1/Gabarap.

## Genes
Pik3c3 (101720820): phosphatidylinositol 3-kinase catalytic subunit type 3 [K00914; EC 2.7.1.137]
Ppp2ca (101707511): protein phosphatase 2 catalytic subunit alpha [K04382; EC 3.1.3.16]
Ppp2cb (101726191): protein phosphatase 2 catalytic subunit beta [K04382; EC 3.1.3.16]
Mtor (101725626): mechanistic target of rapamycin [K07203; EC 2.7.11.1]
Rptor (101724257): regulatory associated protein of MTOR complex 1 [K07204]
Mlst8 (101710106): MTOR associated protein, LST8 homolog [K08266]
Ulk2 (101712848): unc-51 like autophagy activating kinase 2 [K08269; EC 2.7.11.1]
Atg13 (101722321): autophagy related 13 [K08331]
Pik3r4 (101707122): phosphoinositide-3-kinase regulatory subunit 4 [K08333; EC 2.7.11.1]
Becn1 (101712212): beclin 1 [K08334]
101713661: beclin-2-like [K08334]
Atg12 (101721642): autophagy related 12 [K08336]
Atg7 (101714077): autophagy related 7 [K08337]
Atg5 (101707624): autophagy related 5 [K08339]
Gabarapl2 (101706208): GABA type A receptor associated protein like 2 [K08341]
Gabarapl1 (101710547): GABA type A receptor associated protein like 1 [K08341]
Gabarap (101711840): GABA type A receptor-associated protein [K08341]
Atg4c (101713656): autophagy related 4C cysteine peptidase [K08342; EC 3.4.22.-]
Atg4b (101719832): autophagy related 4B cysteine peptidase [K08342; EC 3.4.22.-]
Atg4d (101719929): autophagy related 4D cysteine peptidase [K08342; EC 3.4.22.-]
Atg4a (101720949): autophagy related 4A cysteine peptidase [K08342; EC 3.4.22.-]
Atg3 (101697524): autophagy related 3 [K08343]
Igbp1 (101703385): immunoglobulin binding protein 1 [K17606]
LOC101715695 (101715695): immunoglobulin-binding protein 1 [K17606]
Atg10 (101707298): autophagy related 10 [K17888]
Atg16l1 (101715799): autophagy related 16 like 1 [K17890]
Atg2a (101706866): autophagy related 2A [K17906]
Atg2b (101716535): autophagy related 2B [K17906]
Atg9b (101710743): autophagy related 9B [K17907]
Atg9a (101720635): autophagy related 9A [K17907]
Wipi1 (101722436): WD repeat domain, phosphoinositide interacting 1 [K17908]
Wipi2 (101722837): WD repeat domain, phosphoinositide interacting 2 [K17908]
Atg101 (101707182): autophagy related 101 [K19730]
